Organism: Arachis duranensis. Proteins placed by automatic annotation (unreviewed entries).

Other members. Genes: LOC107468647 (A0A6P4BK23), LOC107470417 (A0A6P4BNR4), LOC107458890 (A0A6P4BX41), LOC107471999 (A0A6P4C7Z4), LOC107477333 (A0A6P4CLG4), LOC107484108 (A0A6P4D116), LOC107484757 (A0A6P4D1C8), LOC107484846 (A0A6P4D297), LOC107485309 (A0A6P4D2H3), LOC107487402 (A0A6P4D7C0), LOC107489936 (A0A6P4DCV4), LOC107487262 (A0A6P4DDS4), LOC107491675 (A0A6P4DGQ5), LOC107495593 (A0A6P4DQF9), LOC107495050 (A0A6P4DSN9), LOC107466515 (A0A6P5MMU5), LOC107470539 (A0A6P5MX62), LOC107477332 (A0A6P5N8R3)

Pathway: glycosylphosphatidylinositol-anchor biosynthesis (glycolipid biosynthesis) in Arachis duranensis.
